Organism: Pedococcus bigeumensis. Proteins placed by automatic annotation (unreviewed entries).

Sub-pathway: sn-glycerol 3-phosphate from glycerol
Step 1 of 1: glycerol kinase (EC 2.7.1.30). Genes: glpK (EAH86_11930, A0A502CSZ1)
  glycerol + ATP = sn-glycerol 3-phosphate + ADP + H(+) [RHEA:21644]

Pathway: glycerol degradation via glycerol kinase pathway (polyol metabolism) in Pedococcus bigeumensis.
